AGORA2 Granulicatella elegans ATCC 700633: Lysine metabolism
Organism: Granulicatella elegans ATCC 700633
3 reactions and 3 genes.
Reactions are grouped by the subsystem they have in other AGORA2 strains.

1. 4-hydroxy-tetrahydrodipicolinate synthase
   L-Aspartate 4-semialdehyde + Pyruvate ⇌ 4-hydroxy-tetrahydrodipicolinate + H2O + H+  (cytoplasm)
   Genes: 626369.3.1401.peg

2. Lysine biosynthesis AAA pathway 2/AcetylCoA to Lysine
   N2-Acetyl-L-aminoadipyl-delta-phosphate + NADPH → N2-Acetyl-L-aminoadipate semialdehyde + NADP+ + phosphate  (cytoplasm)
   Genes: g.2649.peg.262

3. Acetyl-L,L-diaminopimelate aminotransferase, EC 2.6.1.-
   2-Oxoglutarate + N6-Acetyl-LL-2,6-diaminoheptanedioate ⇌ N Acetyl L 2 amino 6 oxopimelate + L-glutamate  (cytoplasm)
   Genes: 626369.3.1594.peg